Organism: Pseudomonas azotoformans. Proteins placed by automatic annotation (unreviewed entries).

Sub-pathway: L-glutamate and succinate from L-arginine
Step 2 of 5: N-succinylarginine dihydrolase (EC 3.5.3.23). Genes: astB (BLL37_02265, A0A1V2JRV6)
  N(2)-succinyl-L-arginine + 2 H2O + 2 H(+) = N(2)-succinyl-L-ornithine + 2 NH4(+) + CO2 [RHEA:19533]
Step 4 of 5: succinylglutamate-semialdehyde dehydrogenase (EC 1.2.1.71). Genes: astD (BLL37_02260, A0A1V2JRH3)
  N-succinyl-L-glutamate 5-semialdehyde + NAD(+) + H2O = N-succinyl-L-glutamate + NADH + 2 H(+) [RHEA:10812]
Step 5 of 5: succinylglutamate desuccinylase (EC 3.5.1.96). Genes: astE (BLL37_02275, A0A1V2JSR6)
  N-succinyl-L-glutamate + H2O = L-glutamate + succinate [RHEA:15169]

Pathway: L-arginine degradation via AST pathway (amino-acid degradation) in Pseudomonas azotoformans.
